A KEGG organism pathway
Organism: Nomascus leucogenys (northern white-cheeked gibbon) (Eukaryotes > Animals > Mammals > Primates)
Derived from the reference map by orthology, which does not show that the pathway is active here.

[Reactions]
* L-Selenocysteine => L-Alanine + Hydrogen selenide. L-Selenocysteine + Reduced acceptor <=> Hydrogen selenide + L-Alanine + Acceptor (R03599, EC 4.4.1.16). Catalysed by selenocysteine lyase: SCLY (100591935).
* Hydrogen selenide => Selenophosphoric acid. ATP + Hydrogen selenide + H2O <=> AMP + Selenophosphoric acid + Orthophosphate (R03595, EC 2.7.9.3). Catalysed by selenide, water dikinase: 100580174, SEPHS2 (100584914), 100590282, SEPHS1 (100595229), 115834415.
* O-Phosphoseryl-tRNA(Sec) + Selenophosphoric acid => L-Selenocysteinyl-tRNA(Sec). O-Phosphoseryl-tRNA(Sec) + Selenophosphoric acid + H2O <=> L-Selenocysteinyl-tRNA(Sec) + 2 Orthophosphate (R08224, EC 2.9.1.2). Catalysed by O-phospho-L-seryl-tRNASec:L-selenocysteinyl-tRNA synthase: SEPSECS (100591591).
* Dimethyl selenide <=> Trimethylselenonium. S-Adenosyl-L-methionine + Dimethyl selenide <=> S-Adenosyl-L-homocysteine + Trimethylselenonium (R09370, EC 2.1.1.96). Catalysed by methyltransferase: INMT (100603670).
* Selenate => Adenylyl selenate. ATP + Selenate <=> Diphosphate + Adenylyl selenate (R04929, EC 2.7.7.4). Catalysed by 3'-phosphoadenosine 5'-phosphosulfate synthase: PAPSS1 (100595002), PAPSS2 (100603353).
* Se-Methyl-L-selenocysteine => Methaneselenol. Se-Methyl-L-selenocysteine + H2O <=> Pyruvate + Ammonia + Methaneselenol (R09366, EC 4.4.1.1, 4.4.1.13). Catalysed by kynurenine---oxoglutarate transaminase / cysteine-S-conjugate beta-lyase / glutamine---phenylpyruvate transaminase: KYAT3 (100579800), KYAT1 (100598335); cystathionine gamma-lyase: CTH (100592397).
* Se-Methyl-L-selenocysteine => Methylselenopyruvate. Se-Methyl-L-selenocysteine + 4-Methylthio-2-oxobutanoic acid <=> Methylselenopyruvate + L-Methionine (R09373, EC 2.6.1.-). Catalysed by kynurenine---oxoglutarate transaminase / cysteine-S-conjugate beta-lyase / glutamine---phenylpyruvate transaminase: KYAT3, KYAT1.
* L-Selenocystathionine => Selenohomocysteine. L-Selenocystathionine + H2O <=> Selenohomocysteine + Ammonia + Pyruvate (R04941, EC 4.4.1.13). Catalysed by kynurenine---oxoglutarate transaminase / cysteine-S-conjugate beta-lyase / glutamine---phenylpyruvate transaminase: KYAT3, KYAT1.
* Selenohomocysteine => L-Selenomethionine. Selenohomocysteine + 5-Methyltetrahydropteroyltri-L-glutamate <=> L-Selenomethionine + Tetrahydropteroyltri-L-glutamate (R09365, EC 2.1.1.13). Catalysed by 5-methyltetrahydrofolate--homocysteine methyltransferase: MTR (100598472).
* L-Selenomethionine => Methaneselenol. L-Selenomethionine + H2O <=> Methaneselenol + Ammonia + 2-Oxobutanoate (R04770, EC 4.4.1.1). Catalysed by cystathionine gamma-lyase: CTH.
* L-Selenomethionine => Selenomethionyl-tRNA(Met). ATP + L-Selenomethionine + tRNA(Met) <=> AMP + Diphosphate + Selenomethionyl-tRNA(Met) (R04773, EC 6.1.1.10). Catalysed by methionyl-tRNA synthetase: MARS2 (100579750), MARS1 (100598828).
* Selenite => Hydrogen selenide. Hydrogen selenide + 3 NADP+ + 3 H2O <=> Selenite + 3 NADPH + 5 H+ (R03596, EC 1.8.1.9). Catalysed by thioredoxin reductase (NADPH): TXNRD2 (100585816), TXNRD3 (100594879), TXNRD1 (100600391).
* L-Seryl-tRNA(Sec) => O-Phosphoseryl-tRNA(Sec). L-Seryl-tRNA(Sec) + ATP <=> O-Phosphoseryl-tRNA(Sec) + ADP (R08223, EC 2.7.1.164). Catalysed by O-phosphoseryl-tRNA(Sec) kinase: PSTK (100604256).
* Methylselenic acid => Methaneselenol. 2 NADPH + 2 H+ + Methylselenic acid <=> 2 NADP+ + 2 H2O + Methaneselenol (R09372, EC 1.8.1.9). Catalysed by thioredoxin reductase (NADPH): TXNRD2, TXNRD3, TXNRD1.

The pathway described above: Selenocompound metabolism - Nomascus leucogenys (northern white-cheeked gibbon)
KEGG pathway nle00450
Class: Metabolism > Metabolism of other amino acids
